Carbohydrate-active enzymes of one genome, by CAZy family (locus or protein name [GenBank protein]).
Glycoside Hydrolases (GH) in 48 proteins; GlycosylTransferases (GT) in 48 proteins; Polysaccharide Lyases (PL) in 3 proteins; Carbohydrate Esterases (CE) in 6 proteins; Carbohydrate-Binding Modules (CBM) in 9 proteins

GH1 (2): ACRQ44_04250 [YDD68928.1]; ACRQ44_11150 [YDD67453.1]
GH2 (3): ACRQ44_00645 [YDD68248.1]; ACRQ44_10490 [YDD67326.1]; ACRQ44_01620 [YDD68436.1]
GH3 (3): ACRQ44_05050 [YDD69080.1]; ACRQ44_01285 (fragment) [YDD69578.1]; ACRQ44_04585 [YDD68990.1]
GH4 (1): ACRQ44_01585 [YDD68429.1]
GH5+CBM2 (1): ACRQ44_11990 [YDD67613.1]
GH10 (2): ACRQ44_08330 [YDD66917.1]; ACRQ44_03975 [YDD68877.1]
GH13 (8): ACRQ44_08535 (TreS) [YDD66955.1]; ACRQ44_06890 [YDD69528.1]; ACRQ44_13830 [YDD67950.1]; ACRQ44_07070 (TreY) [YDD69461.1]; ACRQ44_11795 (TreS) [YDD67575.1]; ACRQ44_07065 (TreZ) [YDD69460.1]; ACRQ44_02405 [YDD68585.1]; ACRQ44_12450 [YDD67697.1]
GH15 (2): ACRQ44_05215 [YDD69112.1]; ACRQ44_04000 [YDD68882.1]
GH18 (1): ACRQ44_00420 [YDD68204.1]
GH26 (3): ACRQ44_13305 [YDD67856.1]; ACRQ44_11170 (OpgC) [YDD67457.1]; ACRQ44_13310 [YDD67857.1]
GH28 (1): ACRQ44_14225 [YDD68024.1]
GH32 (4): ACRQ44_01820 [YDD68475.1]; ACRQ44_02900 [YDD68675.1]; ACRQ44_01845 [YDD68479.1]; ACRQ44_01815 [YDD68474.1]
GH35 (1): ACRQ44_13350 [YDD67865.1]
GH36 (1): ACRQ44_01415 [YDD68397.1]
GH38 (2): ACRQ44_01580 [YDD68428.1]; ACRQ44_06180 [YDD69291.1]
GH51 (2): ACRQ44_11950 [YDD67605.1]; ACRQ44_01360 [YDD68386.1]
GH68 (1): ACRQ44_02905 [YDD68676.1]
GH114 (1): ACRQ44_02065 [YDD68522.1]
GH127 (1): ACRQ44_03790 [YDD68841.1]
GHnc (2): ACRQ44_01520 [YDD68416.1]; ACRQ44_08955 (MltG) [YDD67036.1]
GT1 (4): ACRQ44_01385 [YDD68391.1]; ACRQ44_01800 [YDD68471.1]; ACRQ44_00820 [YDD68282.1]; ACRQ44_02200 [YDD68549.1]
GT2 (13): ACRQ44_11375 [YDD67496.1]; ACRQ44_14195 [YDD68018.1]; ACRQ44_04925 [YDD69056.1]; ACRQ44_06275 [YDD69310.1]; ACRQ44_11500 [YDD67519.1]; ACRQ44_10325 [YDD67293.1]; ACRQ44_04940 [YDD69059.1]; ACRQ44_04935 [YDD69058.1]; ACRQ44_04920 [YDD69055.1]; ACRQ44_07980 (fragment) [YDD66849.1]; ACRQ44_04950 [YDD69061.1]; ACRQ44_11185 [YDD67460.1]; ACRQ44_06635 [YDD69379.1]
GT2+GT2 (1): ACRQ44_03960 [YDD68875.1]
GT4 (13): ACRQ44_13290 [YDD67853.1]; ACRQ44_08555 (GlgA) [YDD66959.1]; ACRQ44_03920 [YDD68867.1]; ACRQ44_02195 [YDD68548.1]; ACRQ44_03930 [YDD68869.1]; ACRQ44_04875 [YDD69046.1]; ACRQ44_14645 [YDD68104.1]; ACRQ44_03365 [YDD68763.1]; ACRQ44_08525 [YDD66953.1]; ACRQ44_03360 [YDD68762.1]; ACRQ44_07930 [YDD66840.1]; ACRQ44_04710 [YDD69015.1]; ACRQ44_07955 [YDD66844.1]
GT9 (3): ACRQ44_13230 [YDD67843.1]; ACRQ44_13280 [YDD69558.1]; ACRQ44_13320 [YDD67859.1]
GT20 (1): ACRQ44_05280 [YDD69125.1]
GT28 (1): ACRQ44_09275 (MurG) [YDD67091.1]
GT35 (1): ACRQ44_06895 (GlgP) [YDD69427.1]
GT39 (1): ACRQ44_11810 [YDD67578.1]
GT51 (2): ACRQ44_04440 [YDD68963.1]; ACRQ44_04420 [YDD68960.1]
GT94 (1): ACRQ44_03965 [YDD68876.1]
GT119 (2): ACRQ44_00105 [YDD68145.1]; ACRQ44_09280 (FtsW) [YDD67092.1]
GTnc (5): ACRQ44_04995 [YDD69070.1]; ACRQ44_06285 [YDD69312.1]; ACRQ44_13285 [YDD67852.1]; ACRQ44_03545 [YDD68795.1]; ACRQ44_07970 [YDD66847.1]
PL1 (1): ACRQ44_13325 [YDD67860.1]
PLnc (2): ACRQ44_03905 (fragment) [YDD68864.1]; ACRQ44_03900 [YDD68863.1]
CE7 (1): ACRQ44_00840 [YDD68286.1]
CE8+CE8 (1): ACRQ44_01220 (fragment) [YDD68359.1]
CE8+CE8+CE8 (1): ACRQ44_01225 [YDD68360.1]
CE9 (1): ACRQ44_10600 (NagA) [YDD67347.1]
CE14 (2): ACRQ44_10820 [YDD67391.1]; ACRQ44_11115 (McA) [YDD67446.1]
CBM2+CBM63 (1): ACRQ44_00730 [YDD68265.1]
CBM22+GH10 (1): ACRQ44_08335 [YDD66918.1]
CBM48+GH13 (4): ACRQ44_06885 (GlgB) [YDD69426.1]; ACRQ44_06905 [YDD69429.1]; ACRQ44_03620 (GlgX) [YDD68810.1]; ACRQ44_07075 (GlgX) [YDD69462.1]
CBM50+CBM50+CBM50+GH184 (1): ACRQ44_09340 [YDD67104.1]

Together, these records describe Clavibacter nebraskensis VRP0064.